# Sphingolipid metabolism - Ilumatobacter coccineus
KEGG pathway aym00600
Organism: Ilumatobacter coccineus (Prokaryotes > Bacteria > Actinomycetota > Ilumatobacter)
Genes are placed on KEGG's reference pathway by orthology. The organism may not use every step.
Only part of this genome's gene assignments is listed here.
Class: Metabolism > Lipid metabolism

Reactions:
Sphingosine 1-phosphate => Ethanolamine phosphate. Sphingosine 1-phosphate <=> Ethanolamine phosphate + Hexadecenal (R06516, EC 4.1.2.27). Catalysed by sphinganine-1-phosphate aldolase: YM304_15200.
Sphinganine 1-phosphate => Ethanolamine phosphate. Sphinganine 1-phosphate <=> Ethanolamine phosphate + Hexadecanal (R02464, EC 4.1.2.27). Catalysed by sphinganine-1-phosphate aldolase: YM304_15200.
